Pyrimidine metabolism - Onthophagus taurus (bull-headed dung beetle)
KEGG pathway otu00240
Organism: Onthophagus taurus (bull-headed dung beetle) (Eukaryotes > Animals > Insects > Coleoptera)
Genes are placed on KEGG's reference pathway by orthology. The organism may not use every step.
Class: Metabolism > Nucleotide metabolism

## Pyrimidine deoxyribonucleotide biosynthesis, UDP => dTTP (module M00938, complete in this genome)
1) UDP => dUDP. dUDP + Thioredoxin disulfide + H2O <=> Thioredoxin + UDP (R02018, EC 1.17.4.1). Catalysed by ribonucleoside-diphosphate reductase subunit M1: 111419477; ribonucleoside-diphosphate reductase subunit M2: RnrS (111413236).
2) dUDP <=> dUTP. ATP + dUDP <=> ADP + dUTP (R02331, EC 2.7.4.6). Catalysed by nucleoside-diphosphate kinase: nmdyn-D7 (111422322), 111426147, awd (111427370).
3) dUTP => dUMP. dUTP + H2O <=> dUMP + Diphosphate (R02100, EC 3.6.1.23). Catalysed by dUTP diphosphatase: dUTPase (111413067).
4) dUMP => dTMP. dUMP + 5,10-Methylenetetrahydrofolate <=> Dihydrofolate + dTMP (R02101, EC 2.1.1.45). Catalysed by thymidylate synthase: 111427366.
5) dTMP => dTDP. ATP + dTMP <=> ADP + dTDP (R02094, EC 2.7.4.9). Catalysed by dTMP kinase: 111420413.
6) dTDP <=> dTTP. ATP + dTDP <=> ADP + dTTP (R02093, EC 2.7.4.6). Catalysed by nucleoside-diphosphate kinase: nmdyn-D7, 111426147, awd.

## Pyrimidine ribonucleotide biosynthesis, UMP => UDP/UTP,CDP/CTP (module M00052, complete in this genome)
1) UMP <=> UDP. ATP + UMP <=> ADP + UDP (R00158, EC 2.7.4.14). Catalysed by UMP-CMP kinase: Dak1 (111425322); UMP-CMP kinase 2, mitochondrial: 111417483.
2) UDP <=> UTP. ATP + UDP <=> ADP + UTP (R00156, EC 2.7.4.6). Catalysed by nucleoside-diphosphate kinase: nmdyn-D7, 111426147, awd.
3) UTP => CTP. ATP + UTP + Ammonia <=> ADP + Orthophosphate + CTP (R00571, EC 6.3.4.2). Catalysed by CTP synthase: Ctps (111428398). Alternatively: ATP + UTP + L-Glutamine + H2O <=> ADP + Orthophosphate + CTP + L-Glutamate (R00573, EC 6.3.4.2). Catalysed by CTP synthase: Ctps.
4) CTP <=> CDP. ATP + CDP <=> ADP + CTP (R00570, EC 2.7.4.6). Catalysed by nucleoside-diphosphate kinase: nmdyn-D7, 111426147, awd.

## Pyrimidine degradation, uracil => beta-alanine, thymine => 3-aminoisobutanoate (module M00046, complete in this genome)
1) Uracil <=> 5,6-Dihydrouracil. 5,6-Dihydrouracil + NADP+ <=> Uracil + NADPH + H+ (R00978, EC 1.3.1.2). Catalysed by dihydropyrimidine dehydrogenase (NADP+): su(r) (111423597).
2) 5,6-Dihydrouracil <=> 3-Ureidopropionate. 5,6-Dihydrouracil + H2O <=> 3-Ureidopropionate (R02269, EC 3.5.2.2). Catalysed by dihydropyrimidinase: CRMP (111425686).
3) 3-Ureidopropionate => beta-Alanine. 3-Ureidopropionate + H2O <=> beta-Alanine + CO2 + Ammonia (R00905, EC 3.5.1.6). Catalysed by beta-ureidopropionase: 111417085.
4) New starting compound: Thymine <=> (R)-5,6-Dihydrothymine. (R)-5,6-Dihydrothymine + NADP+ <=> Thymine + NADPH + H+ (R01415, EC 1.3.1.2). Catalysed by dihydropyrimidine dehydrogenase (NADP+): su(r).
5) (R)-5,6-Dihydrothymine <=> (R)-3-Ureidoisobutyrate. (R)-5,6-Dihydrothymine + H2O <=> (R)-3-Ureidoisobutyrate (R03055, EC 3.5.2.2). Catalysed by dihydropyrimidinase: CRMP.
6) (R)-3-Ureidoisobutyrate => (R)-3-Amino-2-methylpropanoate. (R)-3-Ureidoisobutyrate + H2O <=> (R)-3-Amino-2-methylpropanoate + CO2 + Ammonia (R04666, EC 3.5.1.6). Catalysed by beta-ureidopropionase: 111417085.

## Deoxyribonucleotide biosynthesis, ADP/GDP/CDP/UDP => dATP/dGTP/dCTP/dUTP (module M00053, complete in this genome)
1) ADP => dADP. dADP + Thioredoxin disulfide + H2O <=> Thioredoxin + ADP (R02017, EC 1.17.4.1). Catalysed by ribonucleoside-diphosphate reductase subunit M1: 111419477; ribonucleoside-diphosphate reductase subunit M2: RnrS.
2) dADP => dATP. ATP + dADP <=> ADP + dATP (R01137, EC 2.7.4.6). Catalysed by nucleoside-diphosphate kinase: nmdyn-D7, 111426147, awd.
3) New starting compound: GDP => dGDP. dGDP + Thioredoxin disulfide + H2O <=> GDP + Thioredoxin (R02019, EC 1.17.4.1). Catalysed by ribonucleoside-diphosphate reductase subunit M1: 111419477; ribonucleoside-diphosphate reductase subunit M2: RnrS.
4) dGDP => dGTP. ATP + dGDP <=> ADP + dGTP (R01857, EC 2.7.4.6). Catalysed by nucleoside-diphosphate kinase: nmdyn-D7, 111426147, awd.
5) New starting compound: CDP => dCDP. dCDP + Thioredoxin disulfide + H2O <=> Thioredoxin + CDP (R02024, EC 1.17.4.1). Catalysed by ribonucleoside-diphosphate reductase subunit M1: 111419477; ribonucleoside-diphosphate reductase subunit M2: RnrS.
6) dCDP <=> dCTP. ATP + dCDP <=> ADP + dCTP (R02326, EC 2.7.4.6). Catalysed by nucleoside-diphosphate kinase: nmdyn-D7, 111426147, awd.
7) New starting compound: UDP => dUDP. Reaction R02018 (111419477, RnrS), as in step 1 of module M00938.
8) dUDP <=> dUTP. Reaction R02331 (nmdyn-D7, 111426147, awd), as in step 2 of module M00938.

## De novo pyrimidine biosynthesis, glutamine (+ PRPP) => UMP (module M00051, partly present)
1) L-Glutamine => Carbamoyl phosphate. 2 ATP + L-Glutamine + HCO3- + H2O <=> 2 ADP + Orthophosphate + L-Glutamate + Carbamoyl phosphate (R00575, EC 6.3.5.5). Catalysed by carbamoyl-phosphate synthase / aspartate carbamoyltransferase / dihydroorotase: rudimentary (111425985).
2) Carbamoyl phosphate => N-Carbamoyl-L-aspartate. Carbamoyl phosphate + L-Aspartate <=> Orthophosphate + N-Carbamoyl-L-aspartate (R01397, EC 2.1.3.2). Catalysed by carbamoyl-phosphate synthase / aspartate carbamoyltransferase / dihydroorotase: rudimentary.
3) N-Carbamoyl-L-aspartate <=> (S)-Dihydroorotate. (S)-Dihydroorotate + H2O <=> N-Carbamoyl-L-aspartate (R01993, EC 3.5.2.3). Catalysed by carbamoyl-phosphate synthase / aspartate carbamoyltransferase / dihydroorotase: rudimentary.
4) (S)-Dihydroorotate <=> Orotate. (S)-Dihydroorotate + Quinone <=> Orotate + Hydroquinone (R01868, EC 1.3.5.2). Catalysed by dihydroorotate dehydrogenase: Dhod (111419996).
5) Orotate + 5-Phospho-alpha-D-ribose 1-diphosphate <=> Orotidine 5'-phosphate. Orotidine 5'-phosphate + Diphosphate <=> Orotate + 5-Phospho-alpha-D-ribose 1-diphosphate (R01870, EC 2.4.2.10). Catalysed by uridine monophosphate synthetase: r-l (111418359).
6) Orotidine 5'-phosphate => UMP. Orotidine 5'-phosphate <=> UMP + CO2 (R00965, EC 4.1.1.23). Catalysed by uridine monophosphate synthetase: r-l.

## Further reactions
- UMP => Uridine. UMP + H2O <=> Uridine + Orthophosphate (R00963, EC 3.1.3.5). Catalysed by 5'-nucleotidase: 111419375, Nt5b (111428533); 5'-nucleotidase: 111413964, 111413967, 111419554, 111421459, 111421670, 111421672, 111422610, 111423281, 111426089, 111426126, 111426583, 111429359, 139429133, 139429711, 139429753.
- Uridine => UMP. ATP + Uridine <=> ADP + UMP (R00964, EC 2.7.1.48). Catalysed by uridine kinase: Uck (111413323), l(2)k01209 (111429492).
- Uracil <=> Pseudouridine 5'-phosphate. Uracil + D-Ribose 5-phosphate <=> Pseudouridine 5'-phosphate + H2O (R01055, EC 4.2.1.70). Catalysed by pseudouridylate synthase / pseudouridine kinase: 111424376.
- Uridine => UMP. UTP + Uridine <=> UDP + UMP (R00967). Catalysed by uridine kinase: Uck, l(2)k01209.
- Uridine => UMP. GTP + Uridine <=> GDP + UMP (R00968, EC 2.7.1.48). Catalysed by uridine kinase: Uck, l(2)k01209.
- Uridine => UMP. ITP + Uridine <=> IDP + UMP (R00970). Catalysed by uridine kinase: Uck, l(2)k01209.
- Uridine <=> Uracil. Uridine + Orthophosphate <=> Uracil + alpha-D-Ribose 1-phosphate (R01876, EC 2.4.2.3). Catalysed by uridine phosphorylase: 111416857, 111428525.
- Uridine => UMP. dGTP + Uridine <=> dGDP + UMP (R01880). Catalysed by uridine kinase: Uck, l(2)k01209.
- Uridine => UMP. dTTP + Uridine <=> dTDP + UMP (R02097). Catalysed by uridine kinase: Uck, l(2)k01209.
- Uridine => UMP. dCTP + Uridine <=> dCDP + UMP (R02327). Catalysed by uridine kinase: Uck, l(2)k01209.
- Uridine => UMP. dUTP + Uridine <=> dUDP + UMP (R02332). Catalysed by uridine kinase: Uck, l(2)k01209.
- UDP => UMP. UDP + H2O <=> UMP + Orthophosphate (R00155, EC 3.6.1.6). Catalysed by ectonucleoside triphosphate diphosphohydrolase 5/6: NTPase (111418128); soluble calcium-activated nucleotidase 1: 111426614.
- dUMP => dUDP. ATP + dUMP <=> ADP + dUDP (R02098, EC 2.7.4.9). Catalysed by dTMP kinase: 111420413.
- dUMP => Deoxyuridine. dUMP + H2O <=> Deoxyuridine + Orthophosphate (R02102, EC 3.1.3.5, 3.1.3.89). Catalysed by 5'-nucleotidase: 111419375, Nt5b; 5'-deoxynucleotidase: 111422809; 5'-nucleotidase: 111413964, 111413967, 111419554, 111421459, 111421670, 111421672, 111422610, 111423281, 111426089, 111426126, 111426583, 111429359, 139429133, 139429711, 139429753.
- Deoxyuridine => dUMP. ATP + Deoxyuridine <=> ADP + dUMP (R02099, EC 2.7.1.145). Catalysed by deoxynucleoside kinase: 111416219, 111424509, 111429051.
- Deoxyuridine <=> Uracil. Deoxyuridine + Orthophosphate <=> Uracil + 2-Deoxy-D-ribose 1-phosphate (R02484, EC 2.4.2.3). Catalysed by uridine phosphorylase: 111416857, 111428525.
- dTMP => Thymidine. dTMP + H2O <=> Thymidine + Orthophosphate (R01569, EC 3.1.3.5, 3.1.3.89). Catalysed by 5'-nucleotidase: 111419375, Nt5b; 5'-deoxynucleotidase: 111422809; 5'-nucleotidase: 111413964, 111413967, 111419554, 111421459, 111421670, 111421672, 111422610, 111423281, 111426089, 111426126, 111426583, 111429359, 139429133, 139429711, 139429753.
- Thymidine => dTMP. ATP + Thymidine <=> ADP + dTMP (R01567, EC 2.7.1.145). Catalysed by deoxynucleoside kinase: 111416219, 111424509, 111429051.
- Cytidine => CMP. ATP + Cytidine <=> ADP + CMP (R00513, EC 2.7.1.48). Catalysed by uridine kinase: Uck, l(2)k01209.
- CMP => Cytidine. CMP + H2O <=> Cytidine + Orthophosphate (R00511, EC 3.1.3.5, 3.1.3.91). Catalysed by 5'-nucleotidase: 111419375, Nt5b; 5'-nucleotidase: 111413964, 111413967, 111419554, 111421459, 111421670, 111421672, 111422610, 111423281, 111426089, 111426126, 111426583, 111429359, 139429133, 139429711, 139429753; 7-methylguanosine nucleotidase: cN-IIIB (111414441).
- Cytidine => CMP. UTP + Cytidine <=> UDP + CMP (R00516). Catalysed by uridine kinase: Uck, l(2)k01209.
- CMP <=> CDP. ATP + CMP <=> ADP + CDP (R00512, EC 2.7.4.14). Catalysed by UMP-CMP kinase: Dak1; UMP-CMP kinase 2, mitochondrial: 111417483.
- dCMP => dUMP. dCMP + H2O <=> dUMP + Ammonia (R01663, EC 3.5.4.12). Catalysed by dCMP deaminase: 111413468, 111418313, 139432382, 139432389.
- dCMP => Deoxycytidine. dCMP + H2O <=> Deoxycytidine + Orthophosphate (R01664, EC 3.1.3.5, 3.1.3.89). Catalysed by 5'-nucleotidase: 111419375, Nt5b; 5'-deoxynucleotidase: 111422809; 5'-nucleotidase: 111413964, 111413967, 111419554, 111421459, 111421670, 111421672, 111422610, 111423281, 111426089, 111426126, 111426583, 111429359, 139429133, 139429711, 139429753.
- Deoxycytidine => dCMP. ATP + Deoxycytidine <=> ADP + dCMP (R01666, EC 2.7.1.145). Catalysed by deoxynucleoside kinase: 111416219, 111424509, 111429051.
- dCMP <=> dCDP. ATP + dCMP <=> ADP + dCDP (R01665, EC 2.7.4.14). Catalysed by UMP-CMP kinase: Dak1; UMP-CMP kinase 2, mitochondrial: 111417483.
- 2'-Deoxy-5-hydroxymethylcytidine-5'-diphosphate => 2'-Deoxy-5-hydroxymethylcytidine-5'-triphosphate. 2'-Deoxy-5-hydroxymethylcytidine-5'-diphosphate + ATP <=> 2'-Deoxy-5-hydroxymethylcytidine-5'-triphosphate + ADP (R00139, EC 2.7.4.6). Catalysed by nucleoside-diphosphate kinase: nmdyn-D7, 111426147, awd.
- Deoxycytidine => Deoxyuridine. Deoxycytidine + H2O <=> Deoxyuridine + Ammonia (R02485, EC 3.5.4.5). Catalysed by cytidine deaminase: 111419248.
- Cytidine => CMP. GTP + Cytidine <=> GDP + CMP (R00517, EC 2.7.1.48). Catalysed by uridine kinase: Uck, l(2)k01209.
- Cytidine => CMP. dATP + Cytidine <=> dADP + CMP (R01548). Catalysed by uridine kinase: Uck, l(2)k01209.
- Cytidine => Uridine. Cytidine + H2O <=> Uridine + Ammonia (R01878, EC 3.5.4.5). Catalysed by cytidine deaminase: 111419248.
- Cytidine => CMP. dGTP + Cytidine <=> dGDP + CMP (R02091). Catalysed by uridine kinase: Uck, l(2)k01209.
- Cytidine => CMP. dCTP + Cytidine <=> dCDP + CMP (R02371). Catalysed by uridine kinase: Uck, l(2)k01209.
- Cytidine => CMP. dUTP + Cytidine <=> dUDP + CMP (R02372). Catalysed by uridine kinase: Uck, l(2)k01209.
- P1,P4-Bis(5'-uridyl) tetraphosphate => UTP. P1,P4-Bis(5'-uridyl) tetraphosphate + H2O <=> UTP + UMP (R00969, EC 3.6.1.17). Catalysed by bis(5'-nucleosidyl)-tetraphosphatase: Apf (111429147).
- Pseudouridine => Pseudouridine 5'-phosphate. ATP + Pseudouridine <=> ADP + Pseudouridine 5'-phosphate (R03315, EC 2.7.1.83). Catalysed by pseudouridylate synthase / pseudouridine kinase: 111424376.

## Modules complete in this genome
- Pyrimidine degradation, uracil => beta-alanine, thymine => 3-aminoisobutanoate (M00046)
- Pyrimidine ribonucleotide biosynthesis, UMP => UDP/UTP,CDP/CTP (M00052)
- Deoxyribonucleotide biosynthesis, ADP/GDP/CDP/UDP => dATP/dGTP/dCTP/dUTP (M00053)
- Pyrimidine deoxyribonucleotide biosynthesis, UDP => dTTP (M00938)
